Organism: Physcomitrium patens
Source: MapMan bin assignment (MapMan 3, cosmoss V1.6)

PME (20):
Pp1s14_353V6.1, Pp1s149_288V6.1, Pp1s35_267V6.1, Pp1s378_15V6.1, Pp1s96_59V6.1, Pp1s112_175V6.1, Pp1s129_155V6.1, Pp1s318_61V6.1, Pp1s33_21V6.1, Pp1s32_31V6.1, Pp1s35_24V6.1, Pp1s258_34V6.1, Pp1s26_42V6.1, Pp1s216_42V6.1, Pp1s382_22V6.1, Pp1s118_31V6.1, Pp1s227_9V6.1, Pp1s95_94V6.1, Pp1s325_49V6.1, Pp1s217_57V6.1

Misc (5):
Pp1s136_116V6.1, Pp1s216_42V6.1, Pp1s29_318V6.1, Pp1s382_22V6.1, Pp1s76_125V6.1

MapMan bin: cell wall > pectin*esterases
Identifier: 10.8
Parent bin: cell wall
Child terms with annotated genes: cell wall > pectin*esterases > PME (20); cell wall > pectin*esterases > misc (5)
